A KEGG organism pathway
Organism: Paenarthrobacter nicotinovorans (Prokaryotes > Bacteria > Actinomycetota > Paenarthrobacter)
Derived from the reference map by orthology, which does not show that the pathway is active here.
Only part of this genome's gene assignments is listed here.

Reaction sequence 1
(1) 3-Phospho-D-glycerate <=> 3-Phosphonooxypyruvate. 3-Phospho-D-glycerate + NAD+ <=> 3-Phosphonooxypyruvate + NADH + H+ (R01513, EC 1.1.1.95). Catalysed by D-3-phosphoglycerate dehydrogenase / 2-oxoglutarate reductase: serA (JMY29_11940).
(2) 3-Phosphonooxypyruvate <=> O-Phospho-L-serine. O-Phospho-L-serine + 2-Oxoglutarate <=> 3-Phosphonooxypyruvate + L-Glutamate (R04173, EC 2.6.1.52). Catalysed by phosphoserine aminotransferase: serC (JMY29_04615).
(3) O-Phospho-L-serine => L-Serine. O-Phospho-L-serine + H2O <=> L-Serine + Orthophosphate (R00582, EC 3.1.3.3). Catalysed by phosphoserine phosphatase: serB (JMY29_10060).

Reaction sequence 2
(1) Glycine + Lipoylprotein <=> [Protein]-S8-aminomethyldihydrolipoyllysine + CO2 (R03425, EC 1.4.4.2). Catalysed by glycine cleavage system P protein (glycine dehydrogenase): gcvP (JMY29_04465), gcvP (JMY29_19215).
(2) [Protein]-S8-aminomethyldihydrolipoyllysine + Tetrahydrofolate <=> Dihydrolipoylprotein + 5,10-Methylenetetrahydrofolate + Ammonia (R04125, EC 2.1.2.10). Catalysed by glycine cleavage system T protein (aminomethyltransferase): gcvT (JMY29_04470), gcvT (JMY29_19210).
(3) Dihydrolipoylprotein => Lipoylprotein. Dihydrolipoylprotein + NAD+ <=> Lipoylprotein + NADH + H+ (R03815, EC 1.8.1.4). Catalysed by dihydrolipoyl dehydrogenase: lpdA (JMY29_08320).
(4) From the substrate of step 2: Glycine + Tetrahydrofolate => Ammonia + 5,10-Methylenetetrahydrofolate. Glycine + Tetrahydrofolate + NAD+ <=> 5,10-Methylenetetrahydrofolate + Ammonia + CO2 + NADH + H+ (R01221, EC 1.4.1.27). Catalysed by glycine cleavage system P protein (glycine dehydrogenase): gcvP; dihydrolipoyl dehydrogenase: lpdA; glycine cleavage system T protein (aminomethyltransferase): gcvT; glycine cleavage system H protein: gcvH (JMY29_04475), gcvH (JMY29_07980), gcvH (JMY29_19205).

Reaction sequence 3 (genes listed for only part of it)
(1) L-Aspartate => 4-Phospho-L-aspartate. Reaction R00480.
(2) 4-Phospho-L-aspartate => L-Aspartate 4-semialdehyde. L-Aspartate 4-semialdehyde + Orthophosphate + NADP+ <=> 4-Phospho-L-aspartate + NADPH + H+ (R02291, EC 1.2.1.11). Catalysed by aspartate-semialdehyde dehydrogenase: asd (JMY29_14430).
(3) L-Aspartate 4-semialdehyde <=> L-Homoserine. Reaction R01773 or R01775.
(4) L-Homoserine => O-Phospho-L-homoserine. ATP + L-Homoserine <=> ADP + O-Phospho-L-homoserine (R01771, EC 2.7.1.39). Catalysed by homoserine kinase: thrB (JMY29_12465).
(5) O-Phospho-L-homoserine => L-Threonine. O-Phospho-L-homoserine + H2O <=> L-Threonine + Orthophosphate (R01466, EC 4.2.3.1). Catalysed by threonine synthase: thrC (JMY29_12470).

Further reactions
Sarcosine => Glycine. Sarcosine + H2O + Oxygen <=> Glycine + Formaldehyde + Hydrogen peroxide (R00610, EC 1.5.3.1). Catalysed by sarcosine oxidase: JMY29_05685; sarcosine oxidase, subunit gamma: JMY29_18550.
Sarcosine => Glycine. Sarcosine + Tetrahydrofolate + Oxygen <=> Glycine + 5,10-Methylenetetrahydrofolate + Hydrogen peroxide (R12967, EC 1.5.3.24). Catalysed by sarcosine oxidase, subunit gamma: JMY29_18550.
Aminoacetone => Methylglyoxal. Aminoacetone + H2O + Oxygen <=> Methylglyoxal + Ammonia + Hydrogen peroxide (R02529, EC 1.4.3.21). Catalysed by primary-amine oxidase: JMY29_17450.
Glycine <=> Glyoxylate. Glycine + 2-Oxoglutarate <=> Glyoxylate + L-Glutamate (R00372, EC 2.6.1.44). Catalysed by alanine-glyoxylate transaminase / serine-glyoxylate transaminase / serine-pyruvate transaminase: JMY29_16860.
L-Threonine => L-2-Amino-3-oxobutanoic acid. L-Threonine + NAD+ <=> L-2-Amino-3-oxobutanoic acid + NADH + H+ (R01465, EC 1.1.1.103). Catalysed by threonine 3-dehydrogenase: tdh (JMY29_06845).
L-Serine <=> Hydroxypyruvate. L-Serine + Pyruvate <=> Hydroxypyruvate + L-Alanine (R00585, EC 2.6.1.51). Catalysed by alanine-glyoxylate transaminase / serine-glyoxylate transaminase / serine-pyruvate transaminase: JMY29_16860.
L-Serine <=> Glycine. L-Serine + Glyoxylate <=> Hydroxypyruvate + Glycine (R00588, EC 2.6.1.45). Catalysed by alanine-glyoxylate transaminase / serine-glyoxylate transaminase / serine-pyruvate transaminase: JMY29_16860.
L-Serine <=> D-Serine (R00589, EC 5.1.1.10). Catalysed by amino-acid racemase: alr (JMY29_19955).
L-Serine => L-Tryptophan. L-Serine + Indoleglycerol phosphate <=> L-Tryptophan + D-Glyceraldehyde 3-phosphate + H2O (R02722, EC 4.2.1.20). Catalysed by tryptophan synthase alpha chain: trpA (JMY29_08740); tryptophan synthase beta chain: trpB (JMY29_08735).
D-Glycerate => 2-Phospho-D-glycerate. D-Glycerate + ATP <=> 2-Phospho-D-glycerate + ADP (R08572, EC 2.7.1.165). Catalysed by glycerate 2-kinase: JMY29_00380.

This pathway is Glycine, serine and threonine metabolism - Paenarthrobacter nicotinovorans.
KEGG pathway pnv00260
Class: Metabolism > Amino acid metabolism

Modules complete in this genome
Serine biosynthesis, glycerate-3P => serine (M00020)
Glycine cleavage system (M00621)
Betaine degradation, bacteria, betaine => pyruvate (M00975)
